Carbohydrate-active enzymes of one genome, by CAZy family (locus or protein name [GenBank protein]).
Glycoside Hydrolases (GH) in 51 proteins; GlycosylTransferases (GT) in 41 proteins; Carbohydrate Esterases (CE) in 6 proteins; Carbohydrate-Binding Modules (CBM) in 10 proteins

GH1
  FORC41_0911 [APE90738.1]
  FORC41_4631 [APE94458.1]
  FORC41_1132 [APE90959.1]
  FORC41_2273 [APE92100.1]
GH2
  FORC41_0621 [APE90448.1]
  FORC41_3627 (fragment) [APE93454.1]
  FORC41_2219 [APE92046.1]
  FORC41_3628 (fragment) [APE93455.1]
GH3
  FORC41_2826 [APE92653.1]
  FORC41_1700 [APE91527.1]
GH4
  FORC41_0024 (fragment) [APE89851.1]
  FORC41_0023 (fragment) [APE89850.1]
  FORC41_2099 [APE91926.1]
  FORC41_4233 [APE94060.1]
GH8
  FORC41_0191 [APE90018.1]
GH13
  FORC41_0142 [APE89969.1]
  FORC41_1890 [APE91717.1]
  FORC41_2485 (fragment) [APE92312.1]
  FORC41_4114 [APE93941.1]
  FORC41_2486 (fragment) [APE92313.1]
GH23
  FORC41_0832 [APE90659.1]
  FORC41_2676 [APE92503.1]
  FORC41_1248 [APE91075.1]
  FORC41_3972 [APE93799.1]
GH23+CBM50+CBM50
  FORC41_3751 [APE93578.1]
GH24
  FORC41_3404 [APE93231.1]
  FORC41_2574 [APE92401.1]
  FORC41_2773 [APE92600.1]
GH25
  FORC41_1730 [APE91557.1]
GH31
  FORC41_0051 [APE89878.1]
GH32
  FORC41_1433 [APE91260.1]
GH37
  FORC41_0204 [APE90031.1]
  FORC41_2672 [APE92499.1]
GH38
  FORC41_3203 [APE93030.1]
  FORC41_1958 [APE91785.1]
GH63
  FORC41_0616 [APE90443.1]
GH65
  FORC41_2477 [APE92304.1]
GH73
  FORC41_0143 [APE89970.1]
  FORC41_2853 [APE92680.1]
GH77
  FORC41_0309 [APE90136.1]
GH102
  FORC41_1031 [APE90858.1]
GH103
  FORC41_1147 [APE90974.1]
GH104
  FORC41_1472 [APE91299.1]
GH186
  FORC41_2884 [APE92711.1]
  FORC41_2403 [APE92230.1]
GHnc
  FORC41_0968 (fragment) [APE90795.1]
  FORC41_2837 [APE92664.1]
GT2
  FORC41_0084 [APE89911.1]
  FORC41_0091 [APE89918.1]
  FORC41_0189 [APE90016.1]
  FORC41_1775 [APE91602.1]
  FORC41_3611 [APE93438.1]
  FORC41_1586 [APE91413.1]
  FORC41_2883 [APE92710.1]
  FORC41_1770 [APE91597.1]
GT4
  FORC41_0078 [APE89905.1]
  FORC41_1795 [APE91622.1]
  FORC41_1772 (fragment) [APE91599.1]
  FORC41_1794 (fragment) [APE91621.1]
  FORC41_1780 [APE91607.1]
  FORC41_1787 [APE91614.1]
  FORC41_1773 (fragment) [APE91600.1]
  FORC41_1799 [APE91626.1]
GT5
  FORC41_0294 [APE90121.1]
GT8
  FORC41_0083 [APE89910.1]
  FORC41_0081 [APE89908.1]
  FORC41_0080 [APE89907.1]
GT9
  FORC41_0087 [APE89914.1]
  FORC41_0086 [APE89913.1]
  FORC41_0077 [APE89904.1]
GT19
  FORC41_3776 [APE93603.1]
GT20
  FORC41_1918 [APE91745.1]
GT26
  FORC41_4560 [APE94387.1]
GT28
  FORC41_3867 (fragment) [APE93694.1]
GT30
  FORC41_0076 [APE89903.1]
GT35
  FORC41_0308 [APE90135.1]
  FORC41_0295 [APE90122.1]
GT51
  FORC41_0485 [APE90312.1]
  FORC41_0332 [APE90159.1]
  FORC41_1288 [APE91115.1]
  FORC41_3808 [APE93635.1]
GT56
  FORC41_4562 [APE94389.1]
GT83
  FORC41_1583 [APE91410.1]
GT119
  FORC41_3868 [APE93695.1]
  FORC41_3291 [APE93118.1]
GT120
  FORC41_4561 [APE94388.1]
GT121
  FORC41_0085 [APE89912.1]
GT135
  FORC41_1793 [APE91620.1]
CE1
  FORC41_4635 (fragment) [APE94462.1]
CE8
  FORC41_3168 [APE92995.1]
CE9
  FORC41_0556 [APE90383.1]
  FORC41_3258 [APE93085.1]
CE11
  FORC41_3861 [APE93688.1]
CEnc
  FORC41_4068 [APE93895.1]
CBM34+GH13
  FORC41_3573 [APE93400.1]
  FORC41_1969 [APE91796.1]
CBM48+GH13
  FORC41_0291 [APE90118.1]
  FORC41_0292 [APE90119.1]
CBM50
  FORC41_0948 [APE90775.1]
  FORC41_1098 [APE90925.1]
  FORC41_1177 [APE91004.1]
  FORC41_1956 [APE91783.1]
CBM69
  FORC41_1962 [APE91789.1]

The entry described above is Escherichia coli FORC_041.